Organism: Serinicoccus chungangensis. Proteins placed by automatic annotation (unreviewed entries).

Sub-pathway: glycine from L-threonine
Step 2 of 2: glycine C-acetyltransferase (EC 2.3.1.29). Genes: kbl (AVL62_04835, A0A0W8I8J2)
  glycine + acetyl-CoA = (2S)-2-amino-3-oxobutanoate + CoA [RHEA:20736]

Pathway: L-threonine degradation via oxydo-reductase pathway (amino-acid degradation) in Serinicoccus chungangensis.
